# Protein biosynthesis > organellar translation machinery > aminoacyl-tRNA formation > serine-tRNA ligase *(OVA7)

Organism: Solanum tuberosum
Source: MapMan bin assignment (Mercator4 v7, UniTato)

Genes assigned to this bin (1):
- Soltu.DM.04G030190

Identifier: 17.6.3.16
Parent bin: Protein biosynthesis > organellar translation machinery > aminoacyl-tRNA formation
